Organism: Zea mays
Source: MapMan bin assignment (PLAZA 5.0)

Genes assigned to this bin (3):
- LOC100274431 (BTB/POZ domain-containing protein POB1)
- LOC100279559 (BTB/POZ domain-containing protein POB1)
- LOC100282557 (GAMYB-binding protein)

MapMan bin: Protein homeostasis > ubiquitin-proteasome system > ubiquitin-fold protein conjugation > Cullin-based ubiquitylation complexes > CUL3-BTB E3 ubiquitin ligase complexes > BTB/POZ substrate adaptor activities > substate adaptor (LRB)
Identifier: 19.2.2.8.2.2.2
Parent bin: Protein homeostasis > ubiquitin-proteasome system > ubiquitin-fold protein conjugation > Cullin-based ubiquitylation complexes > CUL3-BTB E3 ubiquitin ligase complexes > BTB/POZ substrate adaptor activities
